Organism: Lupinus albus
Source: MapMan bin assignment (PLAZA 5.0)

Acids (34):
Lalb_Chr14g0374811, Lalb_Chr20g0116801, Lalb_Chr23g0268941, Lalb_Chr18g0053681, Lalb_Chr03g0042561, Lalb_Chr22g0350161, Lalb_Chr18g0053021, Lalb_Chr13g0296421, Lalb_Chr06g0171031, Lalb_Chr07g0193841, Lalb_Chr05g0213741, Lalb_Chr09g0323651, Lalb_Chr08g0242531, Lalb_Chr12g0203311, Lalb_Chr24g0398901, Lalb_Chr07g0188051, Lalb_Chr22g0353711, Lalb_Chr16g0378901, Lalb_Chr24g0394441, Lalb_Chr11g0064971, Lalb_Chr06g0172311, Lalb_Chr03g0040931, Lalb_Chr16g0379121, Lalb_Chr16g0378911, Lalb_Chr15g0085161,
Lalb_Chr13g0297361, Lalb_Chr07g0183341, Lalb_Chr03g0042551, Lalb_Chr14g0365931, Lalb_Chr05g0213951, Lalb_Chr17g0338301, Lalb_Chr01g0022711, Lalb_Chr14g0369401, Lalb_Chr18g0054071

Histidine (14):
Lalb_Chr01g0010011, Lalb_Chr02g0153581, Lalb_Chr06g0172241, Lalb_Chr06g0172371, Lalb_Chr06g0172381, Lalb_Chr08g0246691, Lalb_Chr09g0326181, Lalb_Chr10g0096121, Lalb_Chr10g0107081, Lalb_Chr16g0381991, Lalb_Chr17g0338611, Lalb_Chr17g0348261, Lalb_Chr20g0120131, Lalb_Chr25g0278781

Arginine and ornithine transporter (1):
Lalb_Chr09g0327751

MapMan bin: Amino acid metabolism > biosynthesis > glutamate family
Identifier: 4.1.1
Parent bin: Amino acid metabolism > biosynthesis
Child terms with annotated genes: Amino acid metabolism > biosynthesis > glutamate family > glutamate-derived amino acids (34); Amino acid metabolism > biosynthesis > glutamate family > histidine (14); Amino acid metabolism > biosynthesis > glutamate family > arginine and ornithine transporter (1)
